sexual dysfunction
Mus musculus, Rat Genome Database disease ontology annotations

A male reproductive system disease that is characterized by disturbances in sexual desire or performance.

Identifier: DOID:1876
Synonyms: Physiological Sexual Disorder; physiological sexual disorders; physiological sexual dysfunction; physiological sexual dysfunctions; sex disorders
Parent terms: is a male reproductive system disease
Child terms with annotated genes: premature ejaculation (2); impotence (46)
Evidence codes: ISO sequence orthology

Genes annotated directly (5):
- Ptger1 (prostaglandin E receptor 1 (subtype EP1)): ISO from CTD PMID:18726914
- Ptger2 (prostaglandin E receptor 2 (subtype EP2)): ISO from CTD PMID:18726914
- Ptger4 (prostaglandin E receptor 4 (subtype EP4)): ISO from CTD PMID:18726914
- Ddo (D-aspartate oxidase): ISO from CTD PMID:16525061
- Prl (prolactin): ISO from CTD PMID:10084644

Further genes annotated to more specific terms (47):
- Adamtsl2 (ADAMTS-like 2)
- Ager (advanced glycosylation end product-specific receptor)
- Agt (angiotensinogen)
- Akt1 (Akt serine/threonine kinase 1)
- Angpt2 (angiopoietin 2)
- Apod (apolipoprotein D)
- Bad (BCL2-associated agonist of cell death)
- Bax (BCL2-associated X protein)
- Bcl2 (B cell leukemia/lymphoma 2)
- Bcl2l1 (BCL2-like 1)
- Bdnf (brain derived neurotrophic factor)
- Casp3 (caspase 3)
- Ccnd1 (cyclin D1)
- Ccnd2 (cyclin D2)
- Cfl1 (cofilin 1, non-muscle)
- Cnr1 (cannabinoid receptor 1)
- Dynll1 (dynein light chain LC8-type 1)
- Edn1 (endothelin 1)
- Ednra (endothelin receptor type A)
- Fabp4 (fatty acid binding protein 4, adipocyte)
- Fgf2 (fibroblast growth factor 2)
- Gja1 (gap junction protein, alpha 1)
- Grin3a (glutamate receptor ionotropic, NMDA3A)
- Grk2 (G protein-coupled receptor kinase 2)
- Hdac3 (histone deacetylase 3)
- Hdac4 (histone deacetylase 4)
- Igfbp3 (insulin-like growth factor binding protein 3)
- Il6 (interleukin 6)
- Kdr (kinase insert domain protein receptor)
- Mcam (melanoma cell adhesion molecule)
- Nos1 (nitric oxide synthase 1, neuronal)
- Nos2 (nitric oxide synthase 2, inducible)
- Nos3 (nitric oxide synthase 3, endothelial cell)
- P2ry1 (purinergic receptor P2Y, G-protein coupled 1)
- P2ry2 (purinergic receptor P2Y, G-protein coupled 2)
- Pde5a (phosphodiesterase 5A, cGMP-specific)
- Prkg1 (protein kinase, cGMP-dependent, type I)
- Shbg (sex hormone binding globulin)
- Sirt1 (sirtuin 1)
- Tgfb1 (transforming growth factor, beta 1)
- Tgfbr2 (transforming growth factor, beta receptor II)
- Thbd (thrombomodulin)
- Tnf (tumor necrosis factor)
- Tph2 (tryptophan hydroxylase 2)
- Vegfa (vascular endothelial growth factor A)
- Vip (vasoactive intestinal polypeptide)
- Xrcc1 (X-ray repair complementing 1)
